Organism: Drosophila melanogaster
EC: 2.7.1.82

## Function
Highly specific for ethanolamine phosphorylation. May be a rate-controlling step in phosphatidylethanolamine biosynthesis.

## Reactions catalysed
Choline => Phosphorylcholine

Enzyme or complex: Choline kinase alpha (Ethanolamine kinase, eas, UniProt Q9VXI7)